MapMan bin: Protein biosynthesis > translation elongation > eEF2 mRNA-translocation factor activity > regulatory eEF2 diphthamide-modification > diphthine amidation accessory protein (DPH7)
Species: Davidia involucrata
Database: MapMan bin assignment (PLAZA 5.0)
Identifier: 17.5.2.2.7
Parent bin: Protein biosynthesis > translation elongation > eEF2 mRNA-translocation factor activity > regulatory eEF2 diphthamide-modification

Genes assigned to this bin (1):
- Dinv38568
